A KEGG organism pathway
Organism: Leptolinea sp. HRD-7 (Prokaryotes > Bacteria > Chloroflexota > Leptolinea)
Derived from the reference map by orthology, which does not show that the pathway is active here.

Reactions
D-Glucose 1-phosphate => ADP-glucose. ATP + D-Glucose 1-phosphate <=> Diphosphate + ADP-glucose (R00948, EC 2.7.7.27). Catalysed by glucose-1-phosphate adenylyltransferase: glgC_2 (hrd7_29230), glgC_1 (hrd7_10320).
Starch => D-Glucose 1-phosphate. Starch + Orthophosphate <=> Amylose + D-Glucose 1-phosphate (R02111, EC 2.4.1.1). Catalysed by glycogen phosphorylase: hrd7_14760, hrd7_16330; 4-alpha-glucanotransferase: hrd7_29240.
D-Glucose 6-phosphate <=> D-Fructose 6-phosphate (R00771, EC 5.3.1.9). Catalysed by transaldolase / glucose-6-phosphate isomerase: hrd7_30140.
Cellobiose => D-Glucose. Cellobiose + H2O <=> 2 D-Glucose (R00306, EC 3.2.1.21). Catalysed by beta-glucosidase: hrd7_18270; beta-glucosidase: hrd7_31830, hrd7_22730.
Cellobiose => D-Glucose 1-phosphate + D-Glucose. Cellobiose + Orthophosphate <=> D-Glucose 1-phosphate + D-Glucose (R00952, EC 2.4.1.20). Catalysed by cellobiose phosphorylase: hrd7_07220.
6-Phospho-beta-D-glucosyl-(1,4)-D-glucose => D-Glucose 6-phosphate + D-Glucose. 6-Phospho-beta-D-glucosyl-(1,4)-D-glucose + H2O <=> D-Glucose + D-Glucose 6-phosphate (R00839, EC 3.2.1.86). Catalysed by 6-phospho-beta-glucosidase: hrd7_05270.
Cellulose => Cellodextrin. Cellulose + H2O <=> Cellulose + Cellodextrin (R11307, EC 3.2.1.4). Catalysed by endoglucanase: hrd7_24380.
Cellodextrin => Cellobiose + D-Glucose. Cellodextrin + (n-2) H2O <=> (n-2) D-Glucose + Cellobiose (R02887, EC 3.2.1.21). Catalysed by beta-glucosidase: hrd7_18270; beta-glucosidase: hrd7_31830, hrd7_22730.
Cellodextrin <=> Cellobiose (R11308, EC 3.2.1.4). Catalysed by endoglucanase: hrd7_24380.
Maltose => D-Glucose. Maltose + H2O <=> 2 D-Glucose (R00028, EC 3.2.1.20). Catalysed by alpha-glucosidase: hrd7_31580.
Maltose => D-Glucose + Amylose. Amylose + n D-Glucose <=> n Maltose (R05196, EC 2.4.1.25). Catalysed by 4-alpha-glucanotransferase: hrd7_29240.
Sucrose => D-Glucose + D-Fructose. Sucrose + H2O <=> D-Fructose + D-Glucose (R00801, EC 3.2.1.20). Catalysed by alpha-glucosidase: hrd7_31580.
D-Fructose => D-Fructose 6-phosphate. ATP + D-Fructose <=> ADP + D-Fructose 6-phosphate (R00760, EC 2.7.1.4). Catalysed by fructokinase: hrd7_06300, hrd7_19310.
Sucrose => D-Fructose + Amylose. Sucrose + Amylose <=> D-Fructose + Amylose (R01823, EC 2.4.1.4). Catalysed by amylosucrase: hrd7_33940.
beta-D-Glucoside => D-Glucose. beta-D-Glucoside + H2O <=> D-Glucose + ROH (R03527, EC 3.2.1.21). Catalysed by beta-glucosidase: hrd7_18270; beta-glucosidase: hrd7_31830, hrd7_22730.

The pathway described above: Starch and sucrose metabolism - Leptolinea sp. HRD-7
KEGG pathway lek00500
Class: Metabolism > Carbohydrate metabolism
